UDP-alpha-D-glucuronate biosynthesis in Camphora micrantha

Class: Nucleotide-sugar biosynthesis. Proteins placed by automatic annotation (unreviewed entries).

Sub-pathway: UDP-alpha-D-glucuronate from UDP-alpha-D-glucose
Step 1 of 1: UDP-glucose 6-dehydrogenase (EC 1.1.1.22). Genes: CKAN_00570400 (A0A3S3Q236), CKAN_01194700 (A0A443NXG2)
  UDP-alpha-D-glucose + 2 NAD(+) + H2O = UDP-alpha-D-glucuronate + 2 NADH + 3 H(+) [RHEA:23596]
